Organism: Aegilops tauschii
Source: MapMan bin assignment (PLAZA 5.0)

Genes assigned to this bin (2):
- AET7Gv21192700
- AET3Gv20247000

MapMan bin: Protein biosynthesis > aminoacyl-tRNA synthetase activities > glutamine-tRNA ligase
Identifier: 17.2.6
Parent bin: Protein biosynthesis > aminoacyl-tRNA synthetase activities
